RNA processing > RNA modification > tRNA methylation > TRM8-TRM82 tRNA guanosine-methyltransferase complex > component TRM82
Malus domestica, MapMan bin assignment (PLAZA 5.0)

Identifier: 16.5.7.3.2
Parent bin: RNA processing > RNA modification > tRNA methylation > TRM8-TRM82 tRNA guanosine-methyltransferase complex

Genes assigned to this bin (2):
- MD03G1261900
- MD11G1282600
